Phosphatidylglycerol biosynthesis in Ruminiclostridium papyrosolvens DSM 2782

Class: Phospholipid metabolism. Proteins placed by automatic annotation (unreviewed entries).

Sub-pathway: phosphatidylglycerol from CDP-diacylglycerol
Step 1 of 2: CDP-diacylglycerol--glycerol-3-phosphate 1-phosphatidyltransferase (EC 2.7.8.5). Genes: Cpap_3660 (F1T9P6), Cpap_1663 (F1TEV4)
  a CDP-1,2-diacyl-sn-glycerol + sn-glycerol 3-phosphate = a 1,2-diacyl-sn-glycero-3-phospho-(1'-sn-glycero-3'-phosphate) + CMP + H(+) [RHEA:12593]
